A KEGG organism pathway
Organism: Pseudolactococcus carnosus (Prokaryotes > Bacteria > Bacilli > Pseudolactococcus)
Genes are placed on KEGG's reference pathway by orthology. The organism may not use every step.

[Reaction sequence 1]
Step 1: L-Glutamate => N-Acetyl-L-glutamate. Acetyl-CoA + L-Glutamate <=> CoA + N-Acetyl-L-glutamate (R00259, EC 2.3.1.1). Catalysed by glutamate N-acetyltransferase / amino-acid N-acetyltransferase: BHS00_04315.
Step 2: N-Acetyl-L-glutamate => N-Acetyl-L-glutamate 5-phosphate. ATP + N-Acetyl-L-glutamate <=> ADP + N-Acetyl-L-glutamate 5-phosphate (R02649, EC 2.7.2.8). Catalysed by acetylglutamate kinase: BHS00_04325.
Step 3: N-Acetyl-L-glutamate 5-phosphate => N-Acetyl-L-glutamate 5-semialdehyde. N-Acetyl-L-glutamate 5-semialdehyde + Orthophosphate + NADP+ <=> N-Acetyl-L-glutamate 5-phosphate + NADPH + H+ (R03443, EC 1.2.1.38). Catalysed by N-acetyl-gamma-glutamyl-phosphate reductase: BHS00_04310.
Step 4: N-Acetyl-L-glutamate 5-semialdehyde => N-Acetylornithine. N-Acetylornithine + 2-Oxoglutarate <=> N-Acetyl-L-glutamate 5-semialdehyde + L-Glutamate (R02283, EC 2.6.1.11). Catalysed by acetylornithine/N-succinyldiaminopimelate aminotransferase: argD (BHS00_04320).
Step 5: N-Acetylornithine <=> L-Ornithine. N-Acetylornithine + L-Glutamate <=> L-Ornithine + N-Acetyl-L-glutamate (R02282, EC 2.3.1.35). Catalysed by glutamate N-acetyltransferase / amino-acid N-acetyltransferase: BHS00_04315.

[Reaction sequence 2]
Step 1: Carbamoyl phosphate + L-Ornithine => L-Citrulline. Carbamoyl phosphate + L-Ornithine <=> Orthophosphate + L-Citrulline (R01398, EC 2.1.3.3). Catalysed by ornithine carbamoyltransferase: BHS00_02870.
Step 2: L-Citrulline + L-Aspartate => N-(L-Arginino)succinate. ATP + L-Citrulline + L-Aspartate <=> AMP + Diphosphate + N-(L-Arginino)succinate (R01954, EC 6.3.4.5). Catalysed by argininosuccinate synthase: BHS00_09065.
Step 3: N-(L-Arginino)succinate => L-Arginine + Fumarate. N-(L-Arginino)succinate <=> Fumarate + L-Arginine (R01086, EC 4.3.2.1). Catalysed by argininosuccinate lyase: BHS00_09060.

[Reaction sequence 3 (genes listed for only part of it)]
Step 1: Ammonia => L-Glutamine. ATP + L-Glutamate + Ammonia <=> ADP + Orthophosphate + L-Glutamine (R00253, EC 6.3.1.2). Catalysed by glutamine synthetase: BHS00_08630, BHS00_08635.
Step 2: L-Glutamine => Carbamoyl phosphate. 2 ATP + L-Glutamine + HCO3- + H2O <=> 2 ADP + Orthophosphate + L-Glutamate + Carbamoyl phosphate (R00575, EC 6.3.5.5). Catalysed by carbamoyl-phosphate synthase large subunit: BHS00_05960; carbamoyl-phosphate synthase small subunit: BHS00_05965.
Step 3: Carbamoyl phosphate => L-Citrulline. Reaction R01398 (BHS00_02870), as in step 1 of reaction sequence 2.
Step 4: L-Citrulline => N-(L-Arginino)succinate. Reaction R01954 (BHS00_09065), as in step 2 of reaction sequence 2.
Step 5: N-(L-Arginino)succinate => L-Arginine. Reaction R01086 (BHS00_09060), as in step 3 of reaction sequence 2.
Step 6: L-Arginine => CO2 + Ammonia. Reaction R13308. No gene is listed for this step.

[Further reactions]
- Ammonia <=> Carbamoyl phosphate. ATP + Ammonia + HCO3- <=> ADP + Carbamoyl phosphate + H2O (R00150, EC 2.7.2.2). Catalysed by carbamate kinase: BHS00_00865.
- L-Glutamate <=> Ammonia. L-Glutamate + NADP+ + H2O <=> 2-Oxoglutarate + Ammonia + NADPH + H+ (R00248, EC 1.4.1.4). Catalysed by glutamate dehydrogenase (NADP+): BHS00_03530.
- L-Glutamine => Ammonia. L-Glutamine + H2O <=> L-Glutamate + Ammonia (R00256, EC 6.3.5.5). Catalysed by carbamoyl-phosphate synthase large subunit: BHS00_05960; carbamoyl-phosphate synthase small subunit: BHS00_05965.
- 2-Oxoglutarate => L-Glutamate. L-Alanine + 2-Oxoglutarate <=> Pyruvate + L-Glutamate (R00258, EC 2.6.1.2). Catalysed by alanine-synthesizing transaminase: BHS00_08855.

This pathway is Arginine biosynthesis - Pseudolactococcus carnosus.
KEGG pathway lcar00220
Class: Metabolism > Amino acid metabolism

[Modules complete in this genome]
- Ornithine biosynthesis, glutamate => ornithine (M00028)
- Arginine biosynthesis, ornithine => arginine (M00844)
